A KEGG organism pathway
Organism: Ceratina calcarata (carpenter bee) (Eukaryotes > Animals > Insects > Hymenoptera)
Genes are placed on KEGG's reference pathway by orthology. The organism may not use every step.

[Genes]
  Ubi-p63E (108623231): polyubiquitin [K08770]
  108623232: LOW QUALITY PROTEIN: polyubiquitin-like [K08770]
  RpL40 (108624180): ubiquitin-60S ribosomal protein L40 [K02927]
  RpS27A (108626976): ubiquitin-40S ribosomal protein S27a [K02977]
  Uba1 (108629279): ubiquitin-like modifier-activating enzyme 1 [K03178; EC 6.2.1.45]
  Aos1 (108627476): SUMO-activating enzyme subunit 1 isoform X2 [K10684; EC 6.2.1.45]
  Uba2 (108622902): SUMO-activating enzyme subunit 2 [K10685; EC 6.2.1.45]
  Ubc6 (108625905): ubiquitin-conjugating enzyme E2-17 kDa isoform X1 [K10573; EC 2.3.2.23]
  vih (108633121): ubiquitin-conjugating enzyme E2 [K06688; EC 2.3.2.23]

This pathway is Ubiquitin mediated proteolysis - Ceratina calcarata (carpenter bee).
KEGG pathway ccal04120
Class: Genetic Information Processing > Folding, sorting and degradation
